# ITGAV
Organism: Sus scrofa

Ligands in cell-cell communication lists:
ADAM15: listed by ConnectomeDB2025; inferred from the human pair; PMID 9516430, 9914169
ADAM23: listed by ConnectomeDB2025; inferred from the human pair; PMID 10749942, 19549921
ADAM9: listed by ConnectomeDB2025; inferred from the human pair; PMID 11162558, 15361064
AGRN: listed by ConnectomeDB2025; inferred from the human pair; PMID 9367446
ANGPT2 (Angiopoietin-2): listed by ConnectomeDB2025; inferred from the human pair; PMID 16424009
ANGPTL3: listed by ConnectomeDB2025; inferred from the human pair; PMID 11877390
AZGP1: listed by ConnectomeDB2025; inferred from the human pair; PMID 9813179
CCN1: listed by ConnectomeDB2025; inferred from the human pair; PMID 11287419, 9446626
CCN3: listed by ConnectomeDB2025; inferred from the human pair; PMID 12695522
CD40LG (CD40 ligand): listed by ConnectomeDB2025; inferred from the human pair; PMID 31331973, 33571526
COL18A1: listed by ConnectomeDB2025; inferred from the human pair; PMID 11158588, 12682293
COL1A1: listed by ConnectomeDB2025; inferred from the human pair; PMID 1693626
COL4A3: listed by ConnectomeDB2025; inferred from the human pair; PMID 12842087, 14610079
COMP: listed by ConnectomeDB2025; inferred from the human pair; PMID 20033473
CX3CL1: listed by ConnectomeDB2025; inferred from the human pair; PMID 23125415, 24789099
CXCL12: listed by ConnectomeDB2025; inferred from the human pair; PMID 29301984
DMP1: listed by ConnectomeDB2025; inferred from the human pair; PMID 21642437
EDIL3: listed by ConnectomeDB2025; inferred from the human pair; PMID 10196194, 28846069
EGFL7: listed by ConnectomeDB2025; inferred from the human pair; PMID 29483510
FBLN2: listed by ConnectomeDB2025; inferred from the human pair; PMID 7543056
FBN1 (Fibrillin-1): listed by ConnectomeDB2025; inferred from the human pair; PMID 12807887, 17158881, 20686071
FCER2: listed by ConnectomeDB2025; inferred from the human pair; PMID 22560905
FGA (Fibrinogen alpha chain (Fragment)): listed by ConnectomeDB2025; inferred from the human pair; PMID 15031111
FGB (Fibrinogen beta chain (Fragment)): listed by ConnectomeDB2025; inferred from the human pair; PMID 15031111
FGF1 (Fibroblast growth factor 1 (Fragment)): listed by ConnectomeDB2025; inferred from the human pair; PMID 18441324
FGF2: listed by ConnectomeDB2025; inferred from the human pair; PMID 28302677
FGG: listed by ConnectomeDB2025; inferred from the human pair; PMID 15031111
FN1: listed by ConnectomeDB2025; inferred from the human pair; PMID 15031111, 1693626, 18599809, 33141174
FNDC5: listed by ConnectomeDB2025; inferred from the human pair; PMID 30550785
HMGB1 (High mobility group protein B1): listed by ConnectomeDB2025; inferred from the human pair; PMID 20826760
IBSP (Integrin-binding sialoprotein): listed by ConnectomeDB2025; inferred from the human pair; PMID 9699501
ICAM4: listed by ConnectomeDB2025; inferred from the human pair; PMID 11435317, 15355350
IGF1 (Insulin-like growth factor 1): listed by ConnectomeDB2025; inferred from the human pair; PMID 19578119
IGF2 (Insulin-like growth factor 2): listed by ConnectomeDB2025; inferred from the human pair; PMID 28873464
IL1B (Interleukin-1 beta): listed by ConnectomeDB2025; inferred from the human pair; PMID 29030430
L1CAM: listed by ConnectomeDB2025; inferred from the human pair; PMID 10871287, 9396761
LAMA4: listed by ConnectomeDB2025; inferred from the human pair; PMID 12454288
MFGE8 (Lactadherin): listed by ConnectomeDB2025; inferred from the human pair; PMID 17620600, 24441829
NID1: listed by ConnectomeDB2025; inferred from the human pair; PMID 7797588, 9686320
NRG1: listed by ConnectomeDB2025; inferred from the human pair; PMID 20682778
PECAM1 (Platelet endothelial cell adhesion molecule): listed by ConnectomeDB2025; inferred from the human pair; PMID 7542249
PLA2G2A: listed by ConnectomeDB2025; inferred from the human pair; PMID 18635536, 25398877
PLAUR: listed by ConnectomeDB2025; inferred from the human pair; PMID 11053440
POSTN: listed by ConnectomeDB2025; inferred from the human pair; PMID 12235007, 27905395
PTN (Pleiotrophin): listed by ConnectomeDB2025; inferred from the human pair; PMID 19141530
SPP1 (Osteopontin): listed by ConnectomeDB2025; inferred from the human pair; PMID 10835423, 16005200, 7592829
TGFB1 (Transforming growth factor beta-1 proprotein): listed by ConnectomeDB2025; inferred from the human pair; PMID 11970960, 25383667, 27033701, 28117447, 31955848
TGFB3 (Transforming growth factor beta-3 proprotein): listed by ConnectomeDB2025; inferred from the human pair; PMID 11821050, 25383667
THBS1: listed by ConnectomeDB2025; inferred from the human pair; PMID 2478219, 39304722
THY1: listed by ConnectomeDB2025; inferred from the human pair; PMID 18346467, 29212879, 31672942
TNC (Tenascin): listed by ConnectomeDB2025; inferred from the human pair; PMID 7693733, 9219848, 9314546
VTN (Vitronectin): listed by ConnectomeDB2025; inferred from the human pair; PMID 11156415, 1532572, 1693626, 1694173, 18599809, 23154389, 33526813
VWF (von Willebrand factor (Fragment)): listed by ConnectomeDB2025; inferred from the human pair; PMID 18927433